One subsystem of EMBL GEMs Streptomyces yeochonensis CN732, a genome-scale metabolic model of Streptomyces yeochonensis CN732: 17 reactions and 16 genes.
The model file names no subsystems; reactions are grouped by the subsystem or pathway that their identifiers have in BiGG, VMH, KEGG or MetaCyc, so a group may be only a fragment of its pathway.

- H+ + 2 Pyruvate → (S)-2-Acetolactate + CO2 in the cytosol. Acetolactate synthase (EC 2.2.1.6), encoded by WP_078901278.1.
- (R)-2,3-Dihydroxy-3-methylbutanoate + Nicotinamide adenine dinucleotide phosphate ⇌ (S)-2-Acetolactate + H+ + Nicotinamide adenine dinucleotide phosphate - reduced in the cytosol. Ketol-acid reductoisomerase (2,3-dihydroxy-3-methylbutanoate) (EC 1.1.1.86), encoded by WP_037913636.1.
- (R)-2,3-Dihydroxy-3-methylbutanoate → 3-Methyl-2-oxobutanoate + H2O in the cytosol. Dihydroxy-acid dehydratase (2,3-dihydroxy-3-methylbutanoate) (EC 4.2.1.9), encoded by WP_037916622.1.
- 3-Methyl-2-oxobutanoate + Acetyl-CoA + H2O → 3-Carboxy-3-hydroxy-4-methylpentanoate + Coenzyme A + H+ in the cytosol. 2-isopropylmalate synthase (EC 2.3.3.13), encoded by WP_037906711.1 or WP_037908622.1 or WP_037913655.1 or WP_037914403.1.
- 2-Isopropylmaleate + H2O ⇌ 3-Carboxy-3-hydroxy-4-methylpentanoate in the cytosol. 2-isopropylmalate hydratase (EC 4.2.1.33), encoded by (WP_037912301.1 and WP_078901858.1) or (WP_037913678.1 and WP_037913679.1).
- H2O + Nicotinamide adenine dinucleotide + L-Valine ⇌ 3-Methyl-2-oxobutanoate + H+ + Nicotinamide adenine dinucleotide - reduced + Ammonium in the cytosol. Valine dehydrogenase (EC 1.4.1.23, 1.4.1.9), encoded by WP_037915943.1.
- 2-Oxoglutarate + L-Valine ⇌ 3-Methyl-2-oxobutanoate + L-Glutamate in the cytosol. Valine transaminase (EC 2.6.1.6), encoded by WP_037913652.1 or WP_037917996.1.
- 2-Oxoglutarate + L-Isoleucine ⇌ (S)-3-Methyl-2-oxopentanoate + L-Glutamate in the cytosol. Isoleucine transaminase (EC 2.6.1.42), encoded by WP_037913652.1 or WP_037917996.1.
- 2-Oxoglutarate + L-Leucine ⇌ 4-Methyl-2-oxopentanoate + L-Glutamate in the cytosol. Leucine transaminase (EC 2.6.1.67), encoded by WP_037913652.1 or WP_037917996.1.
- H2O + L-Leucine + Nicotinamide adenine dinucleotide ⇌ 4-Methyl-2-oxopentanoate + H+ + Nicotinamide adenine dinucleotide - reduced + Ammonium in the cytosol. L leucine dehydrogenase (EC 1.4.1.9), encoded by WP_037915943.1.
- 3-Carboxy-2-hydroxy-4-methylpentanoate + Nicotinamide adenine dinucleotide → 3-Carboxy-4-methyl-2-oxopentanoate + H+ + Nicotinamide adenine dinucleotide - reduced in the cytosol. 3-isopropylmalate dehydrogenase (EC 1.1.1.85), encoded by WP_037913650.1.
- 3-Carboxy-4-methyl-2-oxopentanoate + H+ → 4-Methyl-2-oxopentanoate + CO2 in the cytosol. 2-Oxo-4-methyl-3-carboxypentanoate decarboxylation (EC 1.1.1.85), spontaneous (no gene).
- 3-Carboxy-2-hydroxy-4-methylpentanoate ⇌ 2-Isopropylmaleate + H2O in the cytosol. 3-isopropylmalate dehydratase (EC 4.2.1.33), encoded by (WP_037912301.1 and WP_078901858.1) or (WP_037913678.1 and WP_037913679.1).
- L-Threonine → 2-Oxobutanoate + Ammonium in the cytosol. L-threonine deaminase (EC 4.3.1.19), encoded by WP_037912729.1.
- 2-Oxobutanoate + H+ + Pyruvate → (S)-2-Aceto-2-hydroxybutanoate + CO2 in the cytosol. 2-aceto-2-hydroxybutanoate synthase (EC 2.2.1.6), encoded by WP_078901278.1.
- (S)-2-Aceto-2-hydroxybutanoate + H+ + Nicotinamide adenine dinucleotide phosphate - reduced ⇌ (R)-2,3-Dihydroxy-3-methylpentanoate + Nicotinamide adenine dinucleotide phosphate in the cytosol. Ketol-acid reductoisomerase (2-Acetolactate) (EC 1.1.1.86), encoded by WP_037913636.1.
- (R)-2,3-Dihydroxy-3-methylpentanoate → (S)-3-Methyl-2-oxopentanoate + H2O in the cytosol. Dihydroxy-acid dehydratase (2,3-dihydroxy-3-methylpentanoate) (EC 4.2.1.9), encoded by WP_037916622.1.

Genes: WP_078901278.1, WP_037916622.1, WP_037913652.1, WP_037917996.1, WP_037913650.1, WP_037912301.1, WP_078901858.1, WP_037913678.1, WP_037913679.1, WP_037906711.1, WP_037908622.1, WP_037913655.1, WP_037914403.1, WP_037913636.1, WP_037915943.1, WP_037912729.1

Subsystem: Valine, leucine, and isoleucine metabolism